Pathway: Lysine degradation - Rasiella rasia
KEGG pathway mgel00310
Organism: Rasiella rasia (Prokaryotes > Bacteria > Bacteroidota > Rasiella)
Projected from a reference pathway through KEGG orthologs, so not all of it need apply to this organism.
Only part of this genome's gene assignments is listed here.
Class: Metabolism > Amino acid metabolism

Reactions
- 5-Oxopentanoate <=> Glutarate. 5-Oxopentanoate + NAD+ + H2O <=> Glutarate + NADH + H+ (R02401, EC 1.2.1.20). Catalysed by succinate-semialdehyde dehydrogenase / glutarate-semialdehyde dehydrogenase: G5B37_02395.
- Acetoacetyl-CoA => Acetyl-CoA. 2 Acetyl-CoA <=> CoA + Acetoacetyl-CoA (R00238, EC 2.3.1.9). Catalysed by acetyl-CoA C-acetyltransferase: G5B37_02580.
- L-2-Aminoadipate 6-semialdehyde <=> L-2-Aminoadipate (R13037). Catalysed by L-aminoadipate-semialdehyde dehydrogenase: G5B37_10695.
- [Dihydrolipoyllysine-residue succinyltransferase] S-glutaryldihydrolipoyllysine => Glutaryl-CoA. Glutaryl-CoA + Enzyme N6-(dihydrolipoyl)lysine <=> CoA + [Dihydrolipoyllysine-residue succinyltransferase] S-glutaryldihydrolipoyllysine (R02571, EC 2.3.1.61). Catalysed by 2-oxoglutarate dehydrogenase E2 component (dihydrolipoamide succinyltransferase): G5B37_05340, odhB (G5B37_08920), G5B37_12045.
- Enzyme N6-(dihydrolipoyl)lysine => Enzyme N6-(lipoyl)lysine. Enzyme N6-(dihydrolipoyl)lysine + NAD+ <=> Enzyme N6-(lipoyl)lysine + NADH + H+ (R07618, EC 1.8.1.4). Catalysed by dihydrolipoyl dehydrogenase: lpdA (G5B37_02890), lpdA (G5B37_04545).
- 4-Trimethylammoniobutanal => 4-Trimethylammoniobutanoate. 4-Trimethylammoniobutanal + NAD+ + H2O <=> 4-Trimethylammoniobutanoate + NADH + H+ (R03283, EC 1.2.1.3). Catalysed by aldehyde dehydrogenase (NAD+): G5B37_14860.
